Organism: Zhongshania antarctica. Proteins placed by automatic annotation (unreviewed entries).

Sub-pathway: CMP-3-deoxy-D-manno-octulosonate from 3-deoxy-D-manno-octulosonate and CTP
Step 1 of 1: 3-deoxy-manno-octulosonate cytidylyltransferase (EC 2.7.7.38). Genes: kdsB (HNQ57_001697, A0A840R495)
  3-deoxy-alpha-D-manno-oct-2-ulosonate + CTP = CMP-3-deoxy-beta-D-manno-octulosonate + diphosphate [RHEA:23448]

Pathway: CMP-3-deoxy-D-manno-octulosonate biosynthesis (nucleotide-sugar biosynthesis) in Zhongshania antarctica.
